# Ubiquinone and other terpenoid-quinone biosynthesis - Gaoshiqia hydrogeniformans
KEGG pathway ghy00130
Organism: Gaoshiqia hydrogeniformans (Prokaryotes > Bacteria > Bacteroidota > Gaoshiqia)
The steps and any description are KEGG's general ones. This genome's genes are matched to them by orthology.
Only part of this genome's gene assignments is listed here.
Class: Metabolism > Metabolism of cofactors and vitamins

[Reactions]
* Isochorismate => 2-Succinyl-5-enolpyruvyl-6-hydroxy-3-cyclohexene-1-carboxylate. Isochorismate + 2-Oxoglutarate <=> 2-Succinyl-5-enolpyruvyl-6-hydroxy-3-cyclohexene-1-carboxylate + CO2 (R08165, EC 2.2.1.9). Catalysed by 2-succinyl-5-enolpyruvyl-6-hydroxy-3-cyclohexene-1-carboxylate synthase: menD (ACOIT5_04705).
* (1R,6R)-6-Hydroxy-2-succinylcyclohexa-2,4-diene-1-carboxylate => 2-Succinylbenzoate. 2-Succinylbenzoate + H2O <=> (1R,6R)-6-Hydroxy-2-succinylcyclohexa-2,4-diene-1-carboxylate (R04031, EC 4.2.1.113). Catalysed by o-succinylbenzoate synthase: ACOIT5_05410.
* 2-Succinylbenzoyl-CoA <=> 1,4-Dihydroxy-2-naphthoyl-CoA. 2-Succinylbenzoyl-CoA <=> 1,4-Dihydroxy-2-naphthoyl-CoA + H2O (R07263, EC 4.1.3.36). Catalysed by naphthoate synthase: menB (ACOIT5_05420).
* 2-Methoxy-6-all-trans-polyprenyl-1,4-benzoquinol => 5-Methoxy-2-methyl-3-(all-trans-polyprenyl)benzene-1,4-diol. S-Adenosyl-L-methionine + 2-Methoxy-6-all-trans-polyprenyl-1,4-benzoquinol <=> S-Adenosyl-L-homocysteine + 5-Methoxy-2-methyl-3-(all-trans-polyprenyl)benzene-1,4-diol (R09737, EC 2.1.1.201). Catalysed by demethylmenaquinone methyltransferase / 2-methoxy-6-polyprenyl-1,4-benzoquinol methylase: ubiE (ACOIT5_03300).
* Demethylmenaquinol => Menaquinol. Demethylmenaquinol + S-Adenosyl-L-methionine <=> Menaquinol + S-Adenosyl-L-homocysteine (R09736, EC 2.1.1.163). Catalysed by demethylmenaquinone methyltransferase / 2-methoxy-6-polyprenyl-1,4-benzoquinol methylase: ubiE.
* 2-Polyprenyl-6-methoxy-1,4-benzoquinone + S-Adenosyl-L-methionine <=> 2-Polyprenyl-3-methyl-6-methoxy-1,4-benzoquinone + S-Adenosyl-L-homocysteine (R08774). Catalysed by demethylmenaquinone methyltransferase / 2-methoxy-6-polyprenyl-1,4-benzoquinol methylase: ubiE.
